Organism: Bursaphelenchus okinawaensis. Proteins placed by automatic annotation (unreviewed entries).

Sub-pathway: S-methyl-5-thio-alpha-D-ribose 1-phosphate from S-methyl-5'-thioadenosine (phosphorylase route)
Step 1 of 1: S-methyl-5'-thioadenosine phosphorylase (EC 2.4.2.28). Genes: BOKJ2_LOCUS11543 (A0A811LCW2)
  S-methyl-5'-thioadenosine + phosphate = 5-(methylsulfanyl)-alpha-D-ribose 1-phosphate + adenine [RHEA:11852]

Sub-pathway: L-methionine from S-methyl-5-thio-alpha-D-ribose 1-phosphate
Step 1 of 6: S-methyl-5-thioribose-1-phosphate isomerase (EC 5.3.1.23). Genes: BOKJ2_LOCUS10686 (A0A811L8Q2)
  5-(methylsulfanyl)-alpha-D-ribose 1-phosphate = 5-(methylsulfanyl)-D-ribulose 1-phosphate [RHEA:19989]
Step 5 of 6: acireductone dioxygenase (Fe(2+)-requiring) (EC 1.13.11.54); acireductone dioxygenase (Ni(2+)-requiring) (EC 1.13.11.53). Genes: BOKJ2_LOCUS6479 (A0A811KKD3)
  1,2-dihydroxy-5-(methylsulfanyl)pent-1-en-3-one + O2 = 4-methylsulfanyl-2-oxobutanoate + formate + 2 H(+) [RHEA:24504]
  1,2-dihydroxy-5-(methylsulfanyl)pent-1-en-3-one + O2 = 3-(methylsulfanyl)propanoate + CO + formate + 2 H(+) [RHEA:14161]

Pathway: L-methionine biosynthesis via salvage pathway (amino-acid biosynthesis) in Bursaphelenchus okinawaensis.
